One subsystem of EMBL GEMs Niveispirillum irakense DSM 11586, a genome-scale metabolic model of Niveispirillum irakense DSM 11586: 5 reactions and 7 genes.
The model file names no subsystems; reactions are grouped by the subsystem or pathway that their identifiers have in BiGG, VMH, KEGG or MetaCyc, so a group may be only a fragment of its pathway.

- L-Glutamine + H2O → L-Glutamate + Ammonium in the periplasm. Glutaminase (EC 6.3.5.5), encoded by WP_051330288.1.
- ATP + L-Glutamate + Ammonium → ADP + L-Glutamine + H+ + Phosphate in the cytosol. Glutamine synthetase (EC 6.3.1.2), encoded by WP_029011871.1 or WP_029012932.1.
- L-Glutamine + H2O → L-Glutamate + Ammonium in the cytosol. Glutaminase (EC 6.3.5.5), encoded by WP_051330288.1 or WP_084438289.1.
- L-Glutamate + H2O + Nicotinamide adenine dinucleotide → 2-Oxoglutarate + H+ + Nicotinamide adenine dinucleotide - reduced + Ammonium in the cytosol. Glutamate dehydrogenase  NAD (EC 1.4.1.4), encoded by WP_029013867.1.
- 2-Oxoglutarate + L-Glutamine + H+ + Nicotinamide adenine dinucleotide phosphate - reduced → 2 L-Glutamate + Nicotinamide adenine dinucleotide phosphate in the cytosol. Glutamate synthase (NADPH) (EC 1.4.1.13), encoded by WP_029011991.1 and WP_029011992.1.

Genes: WP_029011871.1, WP_029012932.1, WP_029013867.1, WP_051330288.1, WP_084438289.1, WP_029011991.1, WP_029011992.1

Subsystem: Glutamate metabolism